Protein translocation > nucleus > nucleocytoplasmic transport > Ran-activating protein (Ran-GAP)
Olea europaea, MapMan bin assignment (PLAZA 5.0)

Identifier: 23.5.1.4
Parent bin: Protein translocation > nucleus > nucleocytoplasmic transport

Genes assigned to this bin (3):
- Oeu018050.1
- Oeu020816.2
- Oeu028069.1
